Nucleotide salvage pathway in Peptoniphilus phoceensis SIT15
Subsystem of AGORA2 Peptoniphilus phoceensis SIT15, a genome-scale metabolic model of Peptoniphilus phoceensis SIT15, version 2.01. It holds 4 reactions and 4 genes.
Reactions are grouped by the subsystem they have in other AGORA2 strains.

1. Adenine Phosphoribosyltransferase (ADPT), EC 2.4.2.7, 2.4.2.8
   Adenine + 5-Phospho-alpha-D-ribose 1-diphosphate -> AMP + Diphosphate  (cytoplasm)
   Genes: BN3657_RS08240

2. Guanine Phosphoribosyltransferase (GUAPRT), EC 2.4.2.22, 2.4.2.7, 2.4.2.8
   Guanine + 5-Phospho-alpha-D-ribose 1-diphosphate -> GMP + Diphosphate  (cytoplasm)
   Genes: BN3657_RS04965 or BN3657_RS01800

3. Hypoxanthine Phosphoribosyltransferase (Hypoxanthine) (HXPRT), EC 2.4.2.8
   Hypoxanthine + 5-Phospho-alpha-D-ribose 1-diphosphate -> IMP + Diphosphate  (cytoplasm)
   Genes: BN3657_RS04965 or BN3657_RS01800

4. uracil phosphoribosyltransferase (UPPRT), EC 2.4.2.9
   5-Phospho-alpha-D-ribose 1-diphosphate + uracil -> Diphosphate + UMP  (cytoplasm)
   Genes: BN3657_RS04690